XMP biosynthesis via de novo pathway in Neisseria lactamica

Class: Purine metabolism. Proteins placed by automatic annotation (unreviewed entries).

Sub-pathway: XMP from IMP
Step 1 of 1: IMP dehydrogenase (EC 1.1.1.205). Genes: guaB (NCTC10616_00714, A0A378VE55)
  IMP + NAD(+) + H2O = XMP + NADH + H(+) [RHEA:11708]
